Pathway: Metabolism of xenobiotics by cytochrome P450 - Nomia melanderi (Alkali bee)
KEGG pathway nmea00980
Organism: Nomia melanderi (Alkali bee) (Eukaryotes > Animals > Insects > Hymenoptera)
Projected from a reference pathway through KEGG orthologs, so not all of it need apply to this organism.
Class: Metabolism > Xenobiotics biodegradation and metabolism

## Reactions
* (1R,2S)-Naphthalene 1,2-oxide => (1R)-Hydroxy-(2R)-glutathionyl-1,2-dihydronaphthalene. (1R,2S)-Naphthalene 1,2-oxide + Glutathione <=> (1R)-Hydroxy-(2R)-glutathionyl-1,2-dihydronaphthalene (R07002, EC 2.5.1.18). Catalysed by glutathione S-transferase: gfzf (116427223), 116430257, 116425444, 116425627, 116425635, 116426688; prostaglandin-H2 D-isomerase / glutathione transferase: 116431257, 116431295, 116431296, GstS4 (116434222).
* 1,2-Dihydronaphthalene-1,2-diol => Naphthalene-1,2-diol. 1,2-Dihydronaphthalene-1,2-diol + NADP+ <=> Naphthalene-1,2-diol + NADPH + H+ (R07015, EC 1.3.1.20). Catalysed by dihydrodiol dehydrogenase / D-xylose 1-dehydrogenase (NADP): 116431184.
* (1S,2R)-Naphthalene 1,2-oxide => (1R)-Glutathionyl-(2R)-hydroxy-1,2-dihydronaphthalene. (1S,2R)-Naphthalene 1,2-oxide + Glutathione <=> (1R)-Glutathionyl-(2R)-hydroxy-1,2-dihydronaphthalene (R07003, EC 2.5.1.18). Catalysed by glutathione S-transferase: gfzf, 116430257, 116425444, 116425627, 116425635, 116426688; prostaglandin-H2 D-isomerase / glutathione transferase: 116431257, 116431295, 116431296, GstS4.
* (1S,2R)-Naphthalene 1,2-oxide => (1S)-Hydroxy-(2S)-glutathionyl-1,2-dihydronaphthalene. (1S,2R)-Naphthalene 1,2-oxide + Glutathione <=> (1S)-Hydroxy-(2S)-glutathionyl-1,2-dihydronaphthalene (R07004, EC 2.5.1.18). Catalysed by glutathione S-transferase: gfzf, 116430257, 116425444, 116425627, 116425635, 116426688; prostaglandin-H2 D-isomerase / glutathione transferase: 116431257, 116431295, 116431296, GstS4.
* 1-Nitronaphthalene-7,8-oxide => 1-Nitro-7-hydroxy-8-glutathionyl-7,8-dihydronaphthalene. 1-Nitronaphthalene-7,8-oxide + Glutathione <=> 1-Nitro-7-hydroxy-8-glutathionyl-7,8-dihydronaphthalene (R07023, EC 2.5.1.18). Catalysed by glutathione S-transferase: gfzf, 116430257, 116425444, 116425627, 116425635, 116426688; prostaglandin-H2 D-isomerase / glutathione transferase: 116431257, 116431295, 116431296, GstS4.
* 1-Nitronaphthalene-7,8-oxide => 1-Nitro-7-glutathionyl-8-hydroxy-7,8-dihydronaphthalene. 1-Nitronaphthalene-7,8-oxide + Glutathione <=> 1-Nitro-7-glutathionyl-8-hydroxy-7,8-dihydronaphthalene (R07024, EC 2.5.1.18). Catalysed by glutathione S-transferase: gfzf, 116430257, 116425444, 116425627, 116425635, 116426688; prostaglandin-H2 D-isomerase / glutathione transferase: 116431257, 116431295, 116431296, GstS4.
* 1-Nitronaphthalene-5,6-oxide => 1-Nitro-5-hydroxy-6-glutathionyl-5,6-dihydronaphthalene. 1-Nitronaphthalene-5,6-oxide + Glutathione <=> 1-Nitro-5-hydroxy-6-glutathionyl-5,6-dihydronaphthalene (R07025, EC 2.5.1.18). Catalysed by glutathione S-transferase: gfzf, 116430257, 116425444, 116425627, 116425635, 116426688; prostaglandin-H2 D-isomerase / glutathione transferase: 116431257, 116431295, 116431296, GstS4.
* 1-Nitronaphthalene-5,6-oxide => 1-Nitro-5-glutathionyl-6-hydroxy-5,6-dihydronaphthalene. 1-Nitronaphthalene-5,6-oxide + Glutathione <=> 1-Nitro-5-glutathionyl-6-hydroxy-5,6-dihydronaphthalene (R07026, EC 2.5.1.18). Catalysed by glutathione S-transferase: gfzf, 116430257, 116425444, 116425627, 116425635, 116426688; prostaglandin-H2 D-isomerase / glutathione transferase: 116431257, 116431295, 116431296, GstS4.
* Bromobenzene-3,4-oxide => 3,4-Dihydro-3-hydroxy-4-S-glutathionyl bromobenzene. Bromobenzene-3,4-oxide + Glutathione <=> 3,4-Dihydro-3-hydroxy-4-S-glutathionyl bromobenzene (R07069, EC 2.5.1.18). Catalysed by glutathione S-transferase: gfzf, 116430257, 116425444, 116425627, 116425635, 116426688; prostaglandin-H2 D-isomerase / glutathione transferase: 116431257, 116431295, 116431296, GstS4.
* Bromobenzene-2,3-oxide => 2,3-Dihydro-2-S-glutathionyl-3-hydroxy bromobenzene. Bromobenzene-2,3-oxide + Glutathione <=> 2,3-Dihydro-2-S-glutathionyl-3-hydroxy bromobenzene (R07070, EC 2.5.1.18). Catalysed by glutathione S-transferase: gfzf, 116430257, 116425444, 116425627, 116425635, 116426688; prostaglandin-H2 D-isomerase / glutathione transferase: 116431257, 116431295, 116431296, GstS4.
* Benzo[a]pyrene-7,8-dihydrodiol => 7,8-Dihydro-7-hydroxy-8-S-glutathionyl-benzo[a]pyrene. Benzo[a]pyrene-7,8-dihydrodiol + Glutathione <=> 7,8-Dihydro-7-hydroxy-8-S-glutathionyl-benzo[a]pyrene + H2O (R07084, EC 2.5.1.18). Catalysed by glutathione S-transferase: gfzf, 116430257, 116425444, 116425627, 116425635, 116426688; prostaglandin-H2 D-isomerase / glutathione transferase: 116431257, 116431295, 116431296, GstS4.
* Benzo[a]pyrene-4,5-oxide => 4,5-Dihydro-4-hydroxy-5-S-glutathionyl-benzo[a]pyrene. Benzo[a]pyrene-4,5-oxide + Glutathione <=> 4,5-Dihydro-4-hydroxy-5-S-glutathionyl-benzo[a]pyrene (R07083, EC 2.5.1.18). Catalysed by glutathione S-transferase: gfzf, 116430257, 116425444, 116425627, 116425635, 116426688; prostaglandin-H2 D-isomerase / glutathione transferase: 116431257, 116431295, 116431296, GstS4.
* 2,2-Dichloroacetaldehyde => S-(2,2-Dichloro-1-hydroxy)ethyl glutathione. 2,2-Dichloroacetaldehyde + Glutathione <=> S-(2,2-Dichloro-1-hydroxy)ethyl glutathione (R07091, EC 2.5.1.18). Catalysed by glutathione S-transferase: gfzf, 116430257, 116425444, 116425627, 116425635, 116426688; prostaglandin-H2 D-isomerase / glutathione transferase: 116431257, 116431295, 116431296, GstS4.
* 1,1-Dichloroethylene epoxide => 2-(S-Glutathionyl)acetyl chloride. 1,1-Dichloroethylene epoxide + Glutathione <=> 2-(S-Glutathionyl)acetyl chloride + Hydrochloric acid (R07092, EC 2.5.1.18). Catalysed by glutathione S-transferase: gfzf, 116430257, 116425444, 116425627, 116425635, 116426688; prostaglandin-H2 D-isomerase / glutathione transferase: 116431257, 116431295, 116431296, GstS4.
* 2-(S-Glutathionyl)acetyl chloride => 2-(S-Glutathionyl)acetyl glutathione. 2-(S-Glutathionyl)acetyl chloride + Glutathione <=> 2-(S-Glutathionyl)acetyl glutathione + Hydrochloric acid (R07094, EC 2.5.1.18). Catalysed by glutathione S-transferase: gfzf, 116430257, 116425444, 116425627, 116425635, 116426688; prostaglandin-H2 D-isomerase / glutathione transferase: 116431257, 116431295, 116431296, GstS4.
* Chloroacetyl chloride => S-(2-Chloroacetyl)glutathione. Chloroacetyl chloride + Glutathione <=> S-(2-Chloroacetyl)glutathione + Hydrochloric acid (R07093, EC 2.5.1.18). Catalysed by glutathione S-transferase: gfzf, 116430257, 116425444, 116425627, 116425635, 116426688; prostaglandin-H2 D-isomerase / glutathione transferase: 116431257, 116431295, 116431296, GstS4.
* Chloral hydrate => Trichloroacetate. Chloral hydrate + NAD+ <=> Trichloroacetate + NADH + H+ (R07104, EC 1.2.1.5). Catalysed by aldehyde dehydrogenase (NAD(P)+): Aldh-III (116429386).
* Chloral hydrate => Trichloroethanol. Chloral hydrate + NADH + H+ <=> Trichloroethanol + NAD+ + H2O (R07105, EC 1.1.1.1). Catalysed by S-(hydroxymethyl)glutathione dehydrogenase / alcohol dehydrogenase: Fdh (116432410).
* Trichloroethanol <=> Trichloroethanol glucuronide. Trichloroethanol + UDP-glucuronate <=> Trichloroethanol glucuronide + UDP (R07106, EC 2.4.1.17). Catalysed by glucuronosyltransferase: 116427780, 116428737, 116428812, 116428813, 116428822, 116428823, 116431255, 116431335, 116425035, 116425206, 116425479, 116425480, 116425481, 116433332.
* Trichloroethene => S-(1,2-Dichlorovinyl)glutathione. Trichloroethene + Glutathione <=> S-(1,2-Dichlorovinyl)glutathione + Hydrochloric acid (R07100, EC 2.5.1.18). Catalysed by glutathione S-transferase: gfzf, 116430257, 116425444, 116425627, 116425635, 116426688; prostaglandin-H2 D-isomerase / glutathione transferase: 116431257, 116431295, 116431296, GstS4.
* 2-Bromoacetaldehyde => S-(Formylmethyl)glutathione. 2-Bromoacetaldehyde + Glutathione <=> S-(Formylmethyl)glutathione + Hydrobromic acid (R07116, EC 2.5.1.18). Catalysed by glutathione S-transferase: gfzf, 116430257, 116425444, 116425627, 116425635, 116426688; prostaglandin-H2 D-isomerase / glutathione transferase: 116431257, 116431295, 116431296, GstS4.
* 1,2-Dibromoethane => Glutathione episulfonium ion. 1,2-Dibromoethane + Glutathione + H+ <=> Glutathione episulfonium ion + 2 Hydrobromic acid (R07113, EC 2.5.1.18). Catalysed by glutathione S-transferase: gfzf, 116430257, 116425444, 116425627, 116425635, 116426688; prostaglandin-H2 D-isomerase / glutathione transferase: 116431257, 116431295, 116431296, GstS4.
* Aflatoxin B1-exo-8,9-epoxide => Aflatoxin B1exo-8,9-epoxide-GSH. Aflatoxin B1-exo-8,9-epoxide + Glutathione <=> Aflatoxin B1exo-8,9-epoxide-GSH (R09409, EC 2.5.1.18). Catalysed by glutathione S-transferase: gfzf, 116430257, 116425444, 116425627, 116425635, 116426688; prostaglandin-H2 D-isomerase / glutathione transferase: 116431257, 116431295, 116431296, GstS4.
* 4-(N-Nitrosomethylamino)-1-(3-pyridyl)-1-butanone => 4-(Methylnitrosamino)-1-(3-pyridyl)-1-butanol. 4-(N-Nitrosomethylamino)-1-(3-pyridyl)-1-butanone + NADPH + H+ <=> 4-(Methylnitrosamino)-1-(3-pyridyl)-1-butanol + NADP+ (R09420, EC 1.1.1.184). Catalysed by carbonyl reductase 1: 116424066.
* Links 4-(Methylnitrosamino)-1-(3-pyridyl)-1-butanol and 4-(Methylnitrosamino)-1-(3-pyridyl)-1-butanol glucuronide. 4-(Methylnitrosamino)-1-(3-pyridyl)-1-butanol + UDP-glucuronate <=> 4-(Methylnitrosamino)-1-(3-pyridyl)-1-butanol glucuronide + UDP (R09426, EC 2.4.1.17). Catalysed by glucuronosyltransferase: 116427780, 116428737, 116428812, 116428813, 116428822, 116428823, 116431255, 116431335, 116425035, 116425206, 116425479, 116425480, 116425481, 116433332.
* Links 4-(Methylnitrosamino)-1-(3-pyridyl)-1-butanol and NNAL-N-glucuronide. 4-(Methylnitrosamino)-1-(3-pyridyl)-1-butanol + UDP-glucuronate <=> NNAL-N-glucuronide + UDP (R09427, EC 2.4.1.17). Catalysed by glucuronosyltransferase: 116427780, 116428737, 116428812, 116428813, 116428822, 116428823, 116431255, 116431335, 116425035, 116425206, 116425479, 116425480, 116425481, 116433332.

## Compounds on the reference map, across all species
Nicotine; Naphthalene; 1,4-Naphthoquinone; Naphthalene-1,2-diol; 1,2-Dihydronaphthalene-1,2-diol; Chloroacetic acid; Trichloroethene; Aflatoxin B1; Chloral hydrate; Trichloroethanol; Benzo[a]pyrene; Bromobenzene; 1,2-Dibromoethane; TCE epoxide; Dichloroacetate; Trichloroacetate; Aflatoxin B1exo-8,9-epoxide-GSH; 2-Naphthol; 1-Naphthol; 1,1-Dichloroethylene; 1-Nitronaphthalene; 4-Bromophenol; 9-Hydroxybenzo[a]pyrene; 1,2-Naphthoquinone; 1,2-Dihydroxy-3,4-epoxy-1,2,3,4-tetrahydronaphthalene; 1,4-Dihydroxynaphthalene; (1R,2S)-Naphthalene 1,2-oxide; (1S,2R)-Naphthalene 1,2-oxide; 1-Nitrosonaphthalene; N-Hydroxy-1-aminonaphthalene; 1-Naphthylamine; (1R)-Hydroxy-(2R)-glutathionyl-1,2-dihydronaphthalene; (1S)-Hydroxy-(2S)-glutathionyl-1,2-dihydronaphthalene; (1R)-Glutathionyl-(2R)-hydroxy-1,2-dihydronaphthalene; (1R)-Hydroxy-(2R)-N-acetyl-L-cysteinyl-1,2-dihydronaphthalene; (1R)-N-Acetyl-L-cysteinyl-(2R)-hydroxy-1,2-dihydronaphthalene; (1S)-Hydroxy-(2S)-N-acetyl-L-cysteinyl-1,2-dihydronaphthalene; (1R,2R)-3-[(1,2-Dihydro-2-hydroxy-1-naphthalenyl)thio]-2-oxopropanoic acid; 1-Nitronaphthalene-5,6-oxide; 1-Nitro-5,6-dihydroxy-dihydronaphthalene; 1-Nitronaphthalene-7,8-oxide; 1-Nitro-7-hydroxy-8-glutathionyl-7,8-dihydronaphthalene; 1-Nitro-7-glutathionyl-8-hydroxy-7,8-dihydronaphthalene; 1-Nitro-5-hydroxy-6-glutathionyl-5,6-dihydronaphthalene; 1-Nitro-5-glutathionyl-6-hydroxy-5,6-dihydronaphthalene; Bromobenzene-3,4-oxide; Bromobenzene-2,3-oxide; 2-Bromophenol; Bromobenzene-2,3-dihydrodiol; 4-Bromocatechol; Bromobenzene-3,4-dihydrodiol; 4-Bromophenol-2,3-epoxide; 4-Bromo-3,5-cyclohexadiene-1,2-dione; 3,4-Dihydro-3-hydroxy-4-S-glutathionyl bromobenzene; 2,3-Dihydro-2-S-glutathionyl-3-hydroxy bromobenzene; Benzo[a]pyrene-9,10-oxide; Benzo[a]pyrene-7,8-oxide; Benzo[a]pyrene-4,5-oxide; Benzo[a]pyrene-7,8-dihydrodiol; Benzo[a]pyrene-7,8-dihydrodiol-9,10-oxide; 9-Hydroxybenzo[a]pyrene-4,5-oxide; 4,5-Dihydro-4-hydroxy-5-S-glutathionyl-benzo[a]pyrene; 7,8-Dihydro-7-hydroxy-8-S-glutathionyl-benzo[a]pyrene; 1,1-Dichloroethylene epoxide; 2,2-Dichloroacetaldehyde; Chloroacetyl chloride; 2,2-Dichloro-1,1-ethanediol; S-(2,2-Dichloro-1-hydroxy)ethyl glutathione; 2-S-Glutathionyl acetate; 2-(S-Glutathionyl)acetyl glutathione; S-(2-Chloroacetyl)glutathione; 2-(S-Glutathionyl)acetyl chloride; Chloral; Dichloroacetyl chloride; S-(1,2-Dichlorovinyl)glutathione; Trichloroethanol glucuronide; 2-Bromoacetaldehyde; S-(Formylmethyl)glutathione; Thiodiacetic acid; Thiodiacetic acid sulfoxide; Glutathione episulfonium ion; S-(2-Hydroxyethyl)glutathione; S-(2-Hydroxyethyl)-N-acetyl-L-cysteine; S-[2-(N7-Guanyl)ethyl]-N-acetyl-L-cysteine; 4-(N-Nitrosomethylamino)-1-(3-pyridyl)-1-butanone; Aflatoxin M1; 7,12-Dimethylbenz[a]anthracene; 1a,11b-Dihydro-4,9-dimethylbenz[a]anthra[3,4-b]oxirene; trans-3,4-Dihydro-3,4-dihydroxy-7,12-dimethylbenz[a]anthracene; (1aalpha,2beta,3alpha,11calpha)-1a,2,3,11c-Tetrahydro-6,11-dimethylbenzo[6,7]phenanthro[3,4-b]oxirene-2,3-diol; 7-Hydroxymethyl-12-methylbenz[a]anthracene; 7-Hydroxymethyl-12-methylbenz[a]anthracene sulfate; 4-[(Hydroxymethyl)nitrosoamino]-1-(3-pyridinyl)-1-butanone; 4-(Nitrosoamino)-1-(3-pyridinyl)-1-butanone; 4-Hydroxy-1-(3-pyridinyl)-1-butanone; 4-Hydroxy-4-(methylnitrosoamino)-1-(3-pyridinyl)-1-butanone; 4-Oxo-1-(3-pyridyl)-1-butanone; N-Nitrosomethanamine; 3-Succinoylpyridine; 4-(Methylnitrosamino)-1-(3-pyridyl)-1-butanol; 1-(Methylnitrosoamino)-4-(3-pyridinyl)-1,4-butanediol; 5-(3-Pyridyl)-2-hydroxytetrahydrofuran; gamma-Hydroxy-3-pyridinebutanoate; alpha-[3-[(Hydroxymethyl)nitrosoamino]propyl]-3-pyridinemethanol; alpha-[3-(Nitrosoamino)propyl]-3-pyridinemethanol; 1-(3-Pyridinyl)-1,4-butanediol; Aflatoxin Q1; Aflatoxin B1-exo-8,9-epoxide; Aflatoxin B1 diol; Aflatoxin B1 dialdehyde; 6-[2,3-Dihydroxy-1-(hydroxymethyl)propyl]-1,2-dihydro-7-hydroxy-9-methoxy-cyclopenta[c][1]benzopyran-3,4-dione; 1,2,3,4-Tetrahydro-alpha,7-dihydroxy-beta-(hydroxymethyl)-9-methoxy-3,4-dioxocyclopenta[c][1]benzopyran-6-propanal; alpha-(1,2-Dihydroxyethyl)-1,2,3,4-tetrahydro-7-hydroxy-9-methoxy-3,4-dioxocyclopenta[c][1]benzopyran-6-acetaldehyde; Aflatoxin-M1-8,9-epoxide; Aflatoxin B1-endo-8,9-epoxide; 4-(Methylnitrosamino)-1-(1-oxido-3-pyridinyl)-1-butanone; 4-(Methylnitrosamino)-1-(3-pyridyl-N-oxide)-1-butanol; 7,12-Dimethylbenz[a]anthracene 5,6-oxide; 4-(Methylnitrosamino)-1-(3-pyridyl)-1-butanol glucuronide; NNAL-N-glucuronide; trans-5,6-Dihydro-5,6-dihydroxy-7,12-dimethylbenz[a]anthracene
